Organism: Seonamhaeicola algicola. Proteins placed by automatic annotation (unreviewed entries).

Sub-pathway: L-glutamate from L-proline
Step 2 of 2: L-glutamate gamma-semialdehyde dehydrogenase (EC 1.2.1.88). Genes: pruA (FUA26_13255, A0A5C7AEM7)
  L-glutamate 5-semialdehyde + NAD(+) + H2O = L-glutamate + NADH + 2 H(+) [RHEA:30235]

Pathway: L-proline degradation into L-glutamate (amino-acid degradation) in Seonamhaeicola algicola.
